EMBL GEMs Lampropedia cohaerens CT6: Oxidative Phosphorylation
Organism: Lampropedia cohaerens CT6
30 reactions and 32 genes.
The model file names no subsystems; reactions are grouped by the subsystem or pathway that their identifiers have in BiGG, VMH, KEGG or MetaCyc, so a group may be only a fragment of its pathway.

1. Cytochrome oxidase bd (ubiquinol-8: 2 protons)
   2 H+ [cytosol] + 0.5 O2 [cytosol] + Ubiquinol-8 [cytosol] → H2O [cytosol] + Ubiquinone-8 [cytosol] + 2 H+ [extracellular space]
   Genes: WP_046741487.1 and WP_046741488.1

2. Cytochrome oxidase bd (ubiquinol-8: 2 protons) (periplasm)
   2 H+ [cytosol] + 0.5 O2 [cytosol] + Ubiquinol-8 [cytosol] → H2O [cytosol] + Ubiquinone-8 [cytosol] + 2 H+ [periplasm]
   Genes: WP_046741487.1 and WP_046741488.1

3. Cytochrome oxidase bo3 (ubiquinol-8: 2.5 protons)
   2.5 H+ [cytosol] + 0.5 O2 [cytosol] + Ubiquinol-8 [cytosol] → H2O [cytosol] + Ubiquinone-8 [cytosol] + 2.5 H+ [extracellular space]
   Genes: WP_046740978.1 and WP_046740979.1 and WP_046740980.1 and WP_046742325.1

4. Cytochrome oxidase bo3 (ubiquinol-8: 4 protons) (periplasm)
   4 H+ [cytosol] + 0.5 O2 [cytosol] + Ubiquinol-8 [cytosol] → H2O [cytosol] + Ubiquinone-8 [cytosol] + 4 H+ [periplasm]
   Genes: (WP_046740978.1 and WP_046740979.1 and WP_046740980.1 and WP_046742325.1) or (WP_046740979.1 and WP_046740980.1 and WP_046742324.1 and WP_046742325.1)

5. Formate dehydrogenase (quinone-8: 2 protons), EC 1.2.2.1
   Formate [cytosol] + 3 H+ [cytosol] + Ubiquinone-8 [cytosol] → CO2 [cytosol] + Ubiquinol-8 [cytosol] + 2 H+ [extracellular space]
   Genes: WP_046740685.1 and WP_046740686.1 and WP_084824683.1

6. Formate dehydrogenase (quinone-8) (periplasm)
   2 H+ [cytosol] + Ubiquinone-8 [cytosol] + Formate [periplasm] → Ubiquinol-8 [cytosol] + CO2 [periplasm] + H+ [periplasm]
   Genes: (WP_046740685.1 and WP_046740686.1) or (WP_046740685.1 and WP_046740686.1 and WP_084824683.1)

7. Formate dehydrogenase (quinone-8) (periplasm), EC 1.2.2.1
   2 H+ [cytosol] + Ubiquinone-8 [cytosol] + Formate [periplasm] → CO2 [cytosol] + Ubiquinol-8 [cytosol] + H+ [periplasm]
   Genes: WP_046740685.1 and WP_046740686.1 and WP_084824683.1

8. Glucose dehydrogenase (ubiquinone-8 as acceptor) (periplasm)
   Ubiquinone-8 [cytosol] + D-Glucose [periplasm] + H2O [periplasm] → Ubiquinol-8 [cytosol] + D-Gluconate [periplasm] + H+ [periplasm]
   Genes: WP_084824856.1

9. D-lactate dehydrogenase
   D-Lactate + Ubiquinone-8 → Pyruvate + Ubiquinol-8  (cytosol)
   Genes: WP_046742169.1

10. L-Lactate dehydrogenase (ubiquinone), EC 1.1.2.3
   L-Lactate + Ubiquinone-8 → Pyruvate + Ubiquinol-8  (cytosol)
   Genes: WP_046742168.1

11. NADH dehydrogenase (ubiquinone-8 )
   H+ + NADH + Ubiquinone-8 → NAD+ + Ubiquinol-8  (cytosol)
   Genes: WP_046742612.1

12. NADPH Quinone Reductase (Ubiquinone-8)
   H+ + NADPH + Ubiquinone-8 → NADP+ + Ubiquinol-8  (cytosol)
   Genes: WP_046742340.1

13. NAD transhydrogenase, EC 1.6.1.3
   NAD+ + NADPH → NADH + NADP+  (cytosol)
   Genes: (WP_046740806.1 and WP_046740807.1) or (WP_046740806.1 and WP_046740809.1)

14. Nitrite Reductase (NADH), EC 1.7.1.4
   5 H+ + 3 NADH + Nitrite → 2 H2O + 3 NAD+ + Ammonium  (cytosol)
   Genes: WP_046741361.1 and WP_084824765.1

15. QRr
   H+ + NADPH + Ubiquinone → NADP+ + Ubiquinol  (cytosol)
   Genes: WP_046742156.1

16. Succinate dehyrdogenase
   FADH2 + Ubiquinone-8 → FAD + Ubiquinol-8  (cytosol)
   Genes: WP_046742496.1 and WP_046742497.1 and WP_046742498.1 and WP_046742499.1

17. Succinate dehydrogenase (irreversible)
   Ubiquinone-8 + Succinate → Fumarate + Ubiquinol-8  (cytosol)
   Genes: WP_046742496.1 and WP_046742497.1 and WP_046742498.1 and WP_046742499.1

18. NAD(P) transhydrogenase, EC 1.6.1.1
   NADH [cytosol] + NADP+ [cytosol] + 2 H+ [extracellular space] → 2 H+ [cytosol] + NAD+ [cytosol] + NADPH [cytosol]
   Genes: WP_046740806.1 and WP_046740809.1

19. NAD(P) transhydrogenase (periplasm), EC 1.6.1.1
   NADH [cytosol] + NADP+ [cytosol] + 2 H+ [periplasm] → 2 H+ [cytosol] + NAD+ [cytosol] + NADPH [cytosol]
   Genes: WP_046740806.1 and WP_046740809.1

20. Thioredoxin reductase (NADPH), EC 1.8.1.9
   H+ + NADPH + Oxidized thioredoxin → NADP+ + Reduced thioredoxin  (cytosol)
   Genes: WP_046741035.1 or WP_046741837.1 or WP_046742034.1 or WP_046742291.1 or (WP_046740459.1 and WP_046742291.1) or (WP_046741525.1 and WP_046742291.1)

21. Cytochrome oxidase bd (menaquinol-8: 2 protons) (periplasm)
   2 H+ [cytosol] + Menaquinol 8 [cytosol] + 0.5 O2 [cytosol] → H2O [cytosol] + Menaquinone 8 [cytosol] + 2 H+ [periplasm]
   Genes: WP_046741487.1 and WP_046741488.1

22. Formate Dehydrogenase (menaquinone-8: 2 protons), EC 1.2.2.1
   Formate [cytosol] + 3 H+ [cytosol] + Menaquinone 8 [cytosol] → CO2 [cytosol] + Menaquinol 8 [cytosol] + 2 H+ [extracellular space]
   Genes: WP_046740685.1 and WP_046740686.1 and WP_084824683.1

23. Trimethylamine N-oxide reductase (menaquinol 8) (periplasm)
   Menaquinol 8 [cytosol] + H+ [periplasm] + Trimethylamine N-oxide [periplasm] → Menaquinone 8 [cytosol] + H2O [periplasm] + Trimethylamine [periplasm]

24. Formate Dehydrogenase (menaquinone-8) (periplasm)
   2 H+ [cytosol] + Menaquinone 8 [cytosol] + Formate [periplasm] → Menaquinol 8 [cytosol] + CO2 [periplasm] + H+ [periplasm]
   Genes: (WP_046740685.1 and WP_046740686.1) or (WP_046740685.1 and WP_046740686.1 and WP_084824683.1)

25. Formate Dehydrogenase (menaquinone-8) (periplasm), EC 1.2.2.1
   2 H+ [cytosol] + Menaquinone 8 [cytosol] + Formate [periplasm] → CO2 [cytosol] + Menaquinol 8 [cytosol] + H+ [periplasm]
   Genes: WP_046740685.1 and WP_046740686.1 and WP_084824683.1

26. L-Lactate dehydrogenase (menaquinone), EC 1.1.2.3
   L-Lactate + Menaquinone 8 → Menaquinol 8 + Pyruvate  (cytosol)
   Genes: WP_046742168.1

27. NADH dehydrogenase (menaquinone-8 & 0 protons)
   H+ + Menaquinone 8 + NADH → Menaquinol 8 + NAD+  (cytosol)
   Genes: WP_046740569.1 or WP_046742612.1

28. NADPH Quinone Reductase (Menaquinone-8)
   H+ + Menaquinone 8 + NADPH → Menaquinol 8 + NADP+  (cytosol)
   Genes: WP_046740569.1

29. Dimethyl sulfoxide reductase (Demethylmenaquinol 8) (periplasm)
   2-Demethylmenaquinol 8 [cytosol] + Dimethyl sulfoxide [periplasm] → 2-Demethylmenaquinone 8 [cytosol] + Dimethyl sulfide [periplasm] + H2O [periplasm]

30. NADH dehydrogenase (demethylmenaquinone-8 & 0 protons)
   2-Demethylmenaquinone 8 + H+ + NADH → 2-Demethylmenaquinol 8 + NAD+  (cytosol)
   Genes: WP_046742612.1